IMP biosynthesis via de novo pathway in Photorhabdus australis subsp. thailandensis

Class: Purine metabolism. Proteins placed by automatic annotation (unreviewed entries).

Sub-pathway: IMP from 5-formamido-1-(5-phospho-D-ribosyl)imidazole-4-carboxamide
Step 1 of 1: IMP cyclohydrolase (EC 3.5.4.10); phosphoribosylaminoimidazolecarboxamide formyltransferase (EC 2.1.2.3). Genes: purH (Ppb6_03436, A0A1C0U0D9)
  IMP + H2O = 5-formamido-1-(5-phospho-D-ribosyl)imidazole-4-carboxamide [RHEA:18445]
  (6R)-10-formyltetrahydrofolate + 5-amino-1-(5-phospho-beta-D-ribosyl)imidazole-4-carboxamide = 5-formamido-1-(5-phospho-D-ribosyl)imidazole-4-carboxamide + (6S)-5,6,7,8-tetrahydrofolate [RHEA:22192]

Sub-pathway: N(1)-(5-phospho-D-ribosyl)glycinamide from 5-phospho-alpha-D-ribose 1-diphosphate
Step 1 of 2: amidophosphoribosyltransferase (EC 2.4.2.14). Genes: purF (Ppb6_03481, A0A1C0U015)
  5-phospho-beta-D-ribosylamine + L-glutamate + diphosphate = 5-phospho-alpha-D-ribose 1-diphosphate + L-glutamine + H2O [RHEA:14905]
Step 2 of 2: phosphoribosylamine--glycine ligase (EC 6.3.4.13). Genes: purD (Ppb6_03437, A0A1C0U0E9)
  5-phospho-beta-D-ribosylamine + glycine + ATP = N(1)-(5-phospho-beta-D-ribosyl)glycinamide + ADP + phosphate + H(+) [RHEA:17453]

Sub-pathway: N(2)-formyl-N(1)-(5-phospho-D-ribosyl)glycinamide from N(1)-(5-phospho-D-ribosyl)glycinamide (10-formyl THF route)
Step 1 of 1: phosphoribosylglycinamide formyltransferase 1 (EC 2.1.2.2). Genes: purN_2 (Ppb6_02122, A0A1C0U4D4)
  N(1)-(5-phospho-beta-D-ribosyl)glycinamide + (6R)-10-formyltetrahydrofolate = N(2)-formyl-N(1)-(5-phospho-beta-D-ribosyl)glycinamide + (6S)-5,6,7,8-tetrahydrofolate + H(+) [RHEA:15053]

Sub-pathway: 5-amino-1-(5-phospho-D-ribosyl)imidazole from N(2)-formyl-N(1)-(5-phospho-D-ribosyl)glycinamide
Step 1 of 2: phosphoribosylformylglycinamidine synthase (EC 6.3.5.3). Genes: purL (Ppb6_03076, A0A1C0U191)
  N(2)-formyl-N(1)-(5-phospho-beta-D-ribosyl)glycinamide + L-glutamine + ATP + H2O = 2-formamido-N(1)-(5-O-phospho-beta-D-ribosyl)acetamidine + L-glutamate + ADP + phosphate + H(+) [RHEA:17129]
Step 2 of 2: phosphoribosylformylglycinamidine cyclo-ligase (EC 6.3.3.1). Genes: purM (Ppb6_02123, A0A1C0U4C1)
  2-formamido-N(1)-(5-O-phospho-beta-D-ribosyl)acetamidine + ATP = 5-amino-1-(5-phospho-beta-D-ribosyl)imidazole + ADP + phosphate + H(+) [RHEA:23032]

Sub-pathway: 5-amino-1-(5-phospho-D-ribosyl)imidazole-4-carboxylate from 5-amino-1-(5-phospho-D-ribosyl)imidazole (N5-CAIR route)
Step 1 of 2: 5-(carboxyamino)imidazole ribonucleotide synthase (EC 6.3.4.18). Genes: purK (Ppb6_03264, A0A1C0U0T5)
  5-amino-1-(5-phospho-beta-D-ribosyl)imidazole + hydrogencarbonate + ATP = 5-carboxyamino-1-(5-phospho-D-ribosyl)imidazole + ADP + phosphate + 2 H(+) [RHEA:19317]
Step 2 of 2: 5-(carboxyamino)imidazole ribonucleotide mutase (EC 5.4.99.18). Genes: purE (Ppb6_03263, A0A1C0U0S6)
  5-carboxyamino-1-(5-phospho-D-ribosyl)imidazole + H(+) = 5-amino-1-(5-phospho-D-ribosyl)imidazole-4-carboxylate [RHEA:13193]

Sub-pathway: 5-amino-1-(5-phospho-D-ribosyl)imidazole-4-carboxamide from 5-amino-1-(5-phospho-D-ribosyl)imidazole-4-carboxylate
Step 1 of 2: phosphoribosylaminoimidazolesuccinocarboxamide synthase (EC 6.3.2.6). Genes: purC (Ppb6_02141, A0A1C0U4E8)
  5-amino-1-(5-phospho-D-ribosyl)imidazole-4-carboxylate + L-aspartate + ATP = (2S)-2-[5-amino-1-(5-phospho-beta-D-ribosyl)imidazole-4-carboxamido]succinate + ADP + phosphate + 2 H(+) [RHEA:22628]
Step 2 of 2: adenylosuccinate lyase (EC 4.3.2.2). Genes: purB (Ppb6_02088, A0A1C0U490)
  (2S)-2-[5-amino-1-(5-phospho-beta-D-ribosyl)imidazole-4-carboxamido]succinate = 5-amino-1-(5-phospho-beta-D-ribosyl)imidazole-4-carboxamide + fumarate [RHEA:23920]
  N(6)-(1,2-dicarboxyethyl)-AMP = fumarate + AMP [RHEA:16853]

Sub-pathway: formate from 10-formyl-5,6,7,8-tetrahydrofolate
Step 1 of 1: formyltetrahydrofolate deformylase (EC 3.5.1.10). Genes: purU (Ppb6_00818, A0A1C0U889)
  (6R)-10-formyltetrahydrofolate + H2O = (6S)-5,6,7,8-tetrahydrofolate + formate + H(+) [RHEA:19833]
